Organism: Belnapia rosea. Proteins placed by automatic annotation (unreviewed entries).

Sub-pathway: UDP from UMP (UMPK route)
Step 1 of 1: UMP kinase (EC 2.7.4.22). Genes: pyrH (SAMN04487779_10011068, A0A1G6M0Z9)
  UMP + ATP = UDP + ADP [RHEA:24400]

Sub-pathway: CTP from UDP
Step 2 of 2: CTP synthase (glutamine hydrolyzing) (EC 6.3.4.2). Genes: pyrG (SAMN04487779_1001389, A0A1G6K522)
  UTP + L-glutamine + ATP + H2O = CTP + L-glutamate + ADP + phosphate + 2 H(+) [RHEA:26426]
  L-glutamine + H2O = L-glutamate + NH4(+) [RHEA:15889]
  UTP + NH4(+) + ATP = CTP + ADP + phosphate + 2 H(+) [RHEA:16597]

Pathway: CTP biosynthesis via de novo pathway (pyrimidine metabolism) in Belnapia rosea.
